7-cyano-7-deazaguanine biosynthesis in Sphingobacterium detergens

Class: Purine metabolism. Proteins placed by automatic annotation (unreviewed entries).

Member: 6-carboxytetrahydropterin synthase (EC 4.1.2.50). Genes: DFQ12_4655 (A0A420AMB5)
  7,8-dihydroneopterin 3'-triphosphate + H2O = 6-carboxy-5,6,7,8-tetrahydropterin + triphosphate + acetaldehyde + 2 H(+) [RHEA:27966]
Member: 7-carboxy-7-deazaguanine synthase (EC 4.3.99.3). Genes: queE (DFQ12_1606, A0A420BJ61)
  6-carboxy-5,6,7,8-tetrahydropterin + H(+) = 7-carboxy-7-carbaguanine + NH4(+) [RHEA:27974]
